Organism: Sequoiadendron giganteum
Source: MapMan bin assignment (PLAZA 5.0)

Genes assigned to this bin (1):
- SEGI_15715

MapMan bin: Protein biosynthesis > organelle machinery > plastidial ribosome > large ribosomal subunit proteome > component psRPL4
Identifier: 17.7.2.1.4
Parent bin: Protein biosynthesis > organelle machinery > plastidial ribosome > large ribosomal subunit proteome
